Protein lipoylation via endogenous pathway in Chryseobacterium pennae

Class: Protein modification. Proteins placed by automatic annotation (unreviewed entries).

Sub-pathway: protein N(6)-(lipoyl)lysine from octanoyl-[acyl-carrier-protein]
Step 1 of 2: lipoyl(octanoyl) transferase (EC 2.3.1.181). Genes: lipB (DRF65_12185, A0A3D9C892)
  octanoyl-[ACP] + L-lysyl-[protein] = N(6)-octanoyl-L-lysyl-[protein] + holo-[ACP] + H(+) [RHEA:17665]
Step 2 of 2: lipoyl synthase (EC 2.8.1.8). Genes: lipA (DRF65_22715, A0A3D9C2Q9)
  [[Fe-S] cluster scaffold protein carrying a second [4Fe-4S](2+) cluster] + N(6)-octanoyl-L-lysyl-[protein] + 2 oxidized [2Fe-2S]-[ferredoxin] + 2 S-adenosyl-L-methionine + 4 H(+) = [[Fe-S] cluster scaffold protein] + N(6)-[(R)-dihydrolipoyl]-L-lysyl-[protein] + 4 Fe(3+) + 2 hydrogen sulfide + 2 5'-deoxyadenosine + 2 L-methionine + 2 reduced [2Fe-2S]-[ferredoxin] [RHEA:16585]
